Organism: Desulfuribacillus stibiiarsenatis. Proteins placed by automatic annotation (unreviewed entries).

Sub-pathway: L-seryl-tRNA(Sec) from L-serine and tRNA(Sec)
Step 1 of 1: serine--tRNA ligase (EC 6.1.1.11). Genes: serS (BHU72_10645, A0A1E5L2A6)
  tRNA(Sec) + L-serine + ATP = L-seryl-tRNA(Sec) + AMP + diphosphate + H(+) [RHEA:42580]
  tRNA(Ser) + L-serine + ATP = L-seryl-tRNA(Ser) + AMP + diphosphate + H(+) [RHEA:12292]

Sub-pathway: selenocysteinyl-tRNA(Sec) from L-seryl-tRNA(Sec) (bacterial route)
Step 1 of 1: L-seryl-tRNA(Sec) selenium transferase (EC 2.9.1.1). Genes: selA (BHU72_07470, A0A1E5L4G6)
  L-seryl-tRNA(Sec) + selenophosphate + H(+) = L-selenocysteinyl-tRNA(Sec) + phosphate [RHEA:22728]

Pathway: selenocysteinyl-tRNA(Sec) biosynthesis (aminoacyl-trna biosynthesis) in Desulfuribacillus stibiiarsenatis.
